Pathway: Nitrogen metabolism - Planococcus halotolerans
KEGG pathway play00910
Organism: Planococcus halotolerans (Prokaryotes > Bacteria > Bacilli > Planococcus)
Genes are placed on KEGG's reference pathway by orthology. The organism may not use every step.
Only part of this genome's gene assignments is listed here.
Class: Metabolism > Energy metabolism

[Reactions]
Ammonia => L-Glutamine. ATP + L-Glutamate + Ammonia <=> ADP + Orthophosphate + L-Glutamine (R00253, EC 6.3.1.2). Catalysed by glutamine synthetase: glnA (DNR44_010800).
L-Glutamate <=> Ammonia. L-Glutamate + NAD+ + H2O <=> 2-Oxoglutarate + Ammonia + NADH + H+ (R00243, EC 1.4.1.2, 1.4.1.3). Catalysed by glutamate dehydrogenase: DNR44_014700; glutamate dehydrogenase (NAD(P)+): DNR44_001785.
L-Glutamate <=> Ammonia. L-Glutamate + NADP+ + H2O <=> 2-Oxoglutarate + Ammonia + NADPH + H+ (R00248, EC 1.4.1.13, 1.4.1.3). Catalysed by glutamate dehydrogenase (NAD(P)+): DNR44_001785; glutamate synthase (NADPH) large chain: gltB (DNR44_006345); glutamate synthase (NADPH) small chain: gltD (DNR44_006350).
L-Glutamine => L-Glutamate. 2 L-Glutamate + NADP+ <=> L-Glutamine + 2-Oxoglutarate + NADPH + H+ (R00114, EC 1.4.1.13). Catalysed by glutamate synthase (NADPH) large chain: gltB; glutamate synthase (NADPH) small chain: gltD.
CO2 => HCO3-. HCO3- + H+ <=> CO2 + H2O (R10092, EC 4.2.1.1). Catalysed by carbonic anhydrase: DNR44_015855.
2-Nitropropane => Nitrite. Ethylnitronate + Oxygen + Reduced FMN <=> Acetaldehyde + Nitrite + FMN + H2O (R00025, EC 1.13.12.16). Catalysed by nitronate monooxygenase: DNR44_001440.
Formamide => Ammonia + Formate. Formamide + H2O <=> Formate + Ammonia (R00524, EC 3.5.1.49). Catalysed by formamidase: DNR44_017055.
